Organism: Micromonas commoda
Source: MapMan bin assignment (PLAZA 5.0)

Genes assigned to this bin (1):
- MCO05G453

MapMan bin: Chromatin organisation > nucleosome remodeling > SWR1 chromatin remodeling complex > SWR1/NuA4-complexes shared module > recruitment factor component SWC4
Identifier: 12.4.4.7.3
Parent bin: Chromatin organisation > nucleosome remodeling > SWR1 chromatin remodeling complex > SWR1/NuA4-complexes shared module
